Gluconeogenesis in Treponema rectale

Class: Carbohydrate biosynthesis. Proteins placed by automatic annotation (unreviewed entries).

Member: phosphoenolpyruvate carboxykinase (GTP) (EC 4.1.1.32). Genes: pckG (HNP77_000136, A0A840SE92)
  oxaloacetate + GTP = phosphoenolpyruvate + GDP + CO2 [RHEA:10388]
Member: glucose-6-phosphate isomerase (EC 5.3.1.9). Genes: pgi (HNP77_001829, A0A840SCE5)
  alpha-D-glucose 6-phosphate = beta-D-fructose 6-phosphate [RHEA:11816]
Member: triose-phosphate isomerase (EC 5.3.1.1). Genes: tpiA (HNP77_000382, A0A840SCX7)
  D-glyceraldehyde 3-phosphate = dihydroxyacetone phosphate [RHEA:18585]
